PpGpp biosynthesis in Lentzea alba

Class: Purine metabolism. Proteins placed by automatic annotation (unreviewed entries).

Sub-pathway: ppGpp from GTP
Step 1 of 2: GTP diphosphokinase (EC 2.7.6.5). Genes: G7043_34070 (A0A7C9W5U3)
  GTP + ATP = guanosine 3'-diphosphate 5'-triphosphate + AMP [RHEA:22088]
